MapMan bin: Coenzyme metabolism > tetrapyrrol biosynthesis > heme biosynthesis and modification
Species: Musa acuminata
Database: MapMan bin assignment (PLAZA 5.0)
Identifier: 7.12.5
Parent bin: Coenzyme metabolism > tetrapyrrol biosynthesis
Child terms with annotated genes: Coenzyme metabolism > tetrapyrrol biosynthesis > heme biosynthesis and modification > ferrochelatase (4); Coenzyme metabolism > tetrapyrrol biosynthesis > heme biosynthesis and modification > heme oxygenase (4); Coenzyme metabolism > tetrapyrrol biosynthesis > heme biosynthesis and modification > phytochromobilin synthase (1)

Coenzyme metabolism > tetrapyrrol biosynthesis > heme biosynthesis and modification > ferrochelatase (4):
Ma04_g16440 Ma04_g16450 Ma07_g25740 Ma08_g29710

Coenzyme metabolism > tetrapyrrol biosynthesis > heme biosynthesis and modification > heme oxygenase (4):
Ma06_g06810 Ma06_g11560 Ma09_g29180 Ma10_g26930

Coenzyme metabolism > tetrapyrrol biosynthesis > heme biosynthesis and modification > phytochromobilin synthase (1):
Ma02_g08830
